Pathway: Terpenoid backbone biosynthesis - Thermococcus piezophilus
KEGG pathway tpie00900
Organism: Thermococcus piezophilus (Prokaryotes > Archaea > Methanobacteriota > Thermococcus)
The steps and any description are KEGG's general ones. This genome's genes are matched to them by orthology.
Class: Metabolism > Metabolism of terpenoids and polyketides

Terpenoids, also known as isoprenoids, are a large class of natural products consisting of isoprene (C5) units. There are two biosynthetic pathways, the mevalonate pathway and the non-mevalonate pathway or the MEP/DOXP pathway, for the terpenoid building blocks: isopentenyl diphosphate (IPP) and dimethylallyl diphosphate (DMAPP). The action of prenyltransferases then generates higher-order building blocks: geranyl diphosphate (GPP), farsenyl diphosphate (FPP), and geranylgeranyl diphosphate (GGPP), which are the precursors of monoterpenoids (C10), sesquiterpenoids (C15), and diterpenoids (C20), respectively. Condensation of these building blocks gives rise to the precursors of sterols (C30) and carotenoids (C40). The MEP/DOXP pathway is absent in higher animals and fungi, but in green plants the MEP/DOXP and mevalonate pathways co-exist in separate cellular compartments. The MEP/DOXP pathway, operating in the plastids, is responsible for the formation of essential oil monoterpenes and linalyl acetate, some sesquiterpenes, diterpenes, and carotenoids and phytol. The mevalonate pathway, operating in the cytosol, gives rise to triterpenes, sterols, and most sesquiterpenes.

C5 isoprenoid biosynthesis, mevalonate pathway, archaea (module M00849, complete in this genome)
1) Acetyl-CoA <=> Acetoacetyl-CoA. 2 Acetyl-CoA <=> CoA + Acetoacetyl-CoA (R00238, EC 2.3.1.9). Catalysed by acetyl-CoA C-acetyltransferase: A7C91_02130.
2) Acetoacetyl-CoA + Acetyl-CoA => (S)-3-Hydroxy-3-methylglutaryl-CoA. (S)-3-Hydroxy-3-methylglutaryl-CoA + CoA <=> Acetyl-CoA + H2O + Acetoacetyl-CoA (R01978, EC 2.3.3.10). Catalysed by hydroxymethylglutaryl-CoA synthase: A7C91_02125.
3) (S)-3-Hydroxy-3-methylglutaryl-CoA => (R)-Mevalonate. (R)-Mevalonate + CoA + 2 NADP+ <=> (S)-3-Hydroxy-3-methylglutaryl-CoA + 2 NADPH + 2 H+ (R02082, EC 1.1.1.34). Catalysed by hydroxymethylglutaryl-CoA reductase (NADPH): A7C91_08010.
4) (R)-Mevalonate => (R)-5-Phosphomevalonate. ATP + (R)-Mevalonate <=> ADP + (R)-5-Phosphomevalonate (R02245, EC 2.7.1.36). Catalysed by mevalonate kinase: A7C91_06630.
5) (R)-5-Phosphomevalonate => trans-Anhydromevalonate 5-phosphate. (R)-5-Phosphomevalonate <=> trans-Anhydromevalonate 5-phosphate + H2O (R12894, EC 4.2.1.182). Catalysed by phosphomecalonate degydratase small subunit: A7C91_08615; phosphomecalonate degydratase large subunit: A7C91_08620.
6) trans-Anhydromevalonate 5-phosphate => Isopentenyl phosphate. trans-Anhydromevalonate 5-phosphate <=> Isopentenyl phosphate + CO2 (R12895, EC 4.1.1.126). Catalysed by flavin prenyltransferase: A7C91_09335; anhydromevalonate phosphate decarboxylase: A7C91_07975.
7) From the product of step 3: (R)-Mevalonate => (R)-Mevalonate 3-phosphate. Reaction R10779. No gene is listed for this step.
8) (R)-Mevalonate 3-phosphate => (R)-Mevalonate 3,5-bisphosphate. Reaction R10780. No gene is listed for this step.
9) (R)-Mevalonate 3,5-bisphosphate => Isopentenyl phosphate. Reaction R10781. No gene is listed for this step.
10) Isopentenyl phosphate => Isopentenyl diphosphate. ATP + Isopentenyl phosphate <=> ADP + Isopentenyl diphosphate (R10093, EC 2.7.4.26). Catalysed by isopentenyl phosphate kinase: A7C91_06635.
11) Isopentenyl diphosphate <=> Dimethylallyl diphosphate (R01123, EC 5.3.3.2). Catalysed by isopentenyl-diphosphate Delta-isomerase: A7C91_06640.

C10-C20 isoprenoid biosynthesis, bacteria (module M00364, complete in this genome)
1) Dimethylallyl diphosphate + Isopentenyl diphosphate => Geranyl diphosphate. Dimethylallyl diphosphate + Isopentenyl diphosphate <=> Diphosphate + Geranyl diphosphate (R01658, EC 2.5.1.1). Catalysed by geranylgeranyl diphosphate synthase, type I: A7C91_06655.
2) Geranyl diphosphate + Isopentenyl diphosphate => trans,trans-Farnesyl diphosphate. Geranyl diphosphate + Isopentenyl diphosphate <=> Diphosphate + trans,trans-Farnesyl diphosphate (R02003, EC 2.5.1.10). Catalysed by geranylgeranyl diphosphate synthase, type I: A7C91_06655.
3) trans,trans-Farnesyl diphosphate + Isopentenyl diphosphate => Geranylgeranyl diphosphate. trans,trans-Farnesyl diphosphate + Isopentenyl diphosphate <=> Diphosphate + Geranylgeranyl diphosphate (R02061, EC 2.5.1.29). Catalysed by geranylgeranyl diphosphate synthase, type I: A7C91_06655.

Further reactions
  Geranylgeranyl diphosphate => tritrans,heptacis-Undecaprenyl diphosphate. Geranylgeranyl diphosphate + 7 Isopentenyl diphosphate <=> 7 Diphosphate + tritrans,heptacis-Undecaprenyl diphosphate (R09730, EC 2.5.1.89). Catalysed by tritrans,polycis-undecaprenyl-diphosphate synthase [geranylgeranyl-diphosphate specific]: A7C91_07885.

Modules complete in this genome
  C10-C20 isoprenoid biosynthesis, bacteria (M00364)
  C10-C20 isoprenoid biosynthesis, archaea (M00365)
  C5 isoprenoid biosynthesis, mevalonate pathway, archaea (M00849)
